L-threonine biosynthesis in Aminivibrio pyruvatiphilus

Class: Amino-acid biosynthesis. Proteins placed by automatic annotation (unreviewed entries).

Sub-pathway: L-threonine from L-aspartate
Step 1 of 5: aspartate kinase (EC 2.7.2.4). Genes: C8D99_12229 (A0A4R8M1E4), C8D99_103146 (A0A4R8MG79)
  L-aspartate + ATP = 4-phospho-L-aspartate + ADP [RHEA:23776]
Step 3 of 5: homoserine dehydrogenase (EC 1.1.1.3). Genes: C8D99_103147 (A0A4R8MEU9)
  L-homoserine + NADP(+) = L-aspartate 4-semialdehyde + NADPH + H(+) [RHEA:15761]
Step 4 of 5: homoserine kinase (EC 2.7.1.39). Genes: thrB (C8D99_10952, A0A4R8M984)
  L-homoserine + ATP = O-phospho-L-homoserine + ADP + H(+) [RHEA:13985]
Step 5 of 5: threonine synthase (EC 4.2.3.1). Genes: C8D99_1133 (A0A4R8M745), C8D99_10951 (A0A4R8M8V1)
  O-phospho-L-homoserine + H2O = L-threonine + phosphate [RHEA:10840]
